Protein glycosylation in Gracilariopsis chorda

Class: Protein modification. Proteins placed by automatic annotation (unreviewed entries).

Member: alpha-1,3-mannosyl-glycoprotein 2-beta-N-acetylglucosaminyltransferase (EC 2.4.1.101). Genes: BWQ96_06345 (A0A2V3IPA3), BWQ96_01407 (A0A2V3J328)
  N(4)-(alpha-D-Man-(1->3)-[alpha-D-Man-(1->3)-[alpha-D-Man-(1->6)]-alpha-D-Man-(1->6)]-beta-D-Man-(1->4)-beta-D-GlcNAc-(1->4)-beta-D-GlcNAc)-L-asparaginyl-[protein] (N-glucan mannose isomer 5A1,2) + UDP-N-acetyl-alpha-D-glucosamine = N(4)-{beta-D-GlcNAc-(1->2)-alpha-D-Man-(1->3)-[alpha-D-Man-(1->3)-[alpha-D-Man-(1->6)]-alpha-D-Man-(1->6)]-beta-D-Man-(1->4)-beta-D-GlcNAc-(1->4)-beta-D-GlcNAc}-L-asparaginyl-[protein] + UDP + H(+) [RHEA:11456]
Member: UDP-N-acetylglucosamine--dolichyl-phosphate N-acetylglucosaminephosphotransferase (EC 2.7.8.15). Genes: BWQ96_02263 (A0A2V3J1N1)
  a di-trans,poly-cis-dolichyl phosphate + UDP-N-acetyl-alpha-D-glucosamine = an N-acetyl-alpha-D-glucosaminyl-diphospho-di-trans,poly-cis-dolichol + UMP [RHEA:13289]
Member: dolichyl-phosphate beta-D-mannosyltransferase (EC 2.4.1.83). Genes: BWQ96_07193 (A0A2V3ILT7)
  a di-trans,poly-cis-dolichyl phosphate + GDP-alpha-D-mannose = a di-trans,poly-cis-dolichyl beta-D-mannosyl phosphate + GDP [RHEA:21184]
Member: dolichyl-diphosphooligosaccharide--protein glycotransferase (EC 2.4.99.18). Genes: BWQ96_07142 (A0A2V3IM22)
  a di-trans,poly-cis-dolichyl diphosphooligosaccharide + L-asparaginyl-[protein] = N(4)-(oligosaccharide-(1->4)-N-acetyl-beta-D-glucosaminyl-(1->4)-N-acetyl-beta-D-glucosaminyl)-L-asparaginyl-[protein] + a di-trans,poly-cis-dolichyl diphosphate + H(+) [RHEA:22980]
Member: dolichyl-P-Man:Man7GlcNAc2-PP-dolichol alpha-1,6-mannosyltransferase (EC 2.4.1.260). Genes: BWQ96_05102 (A0A2V3ISM7)
  an alpha-D-Man-(1->2)-alpha-D-Man-(1->2)-alpha-D-Man-(1->3)-[alpha-D-Man-(1->2)-alpha-D-Man-(1->3)-alpha-D-Man-(1->6)]-beta-D-Man-(1->4)-beta-D-GlcNAc-(1->4)-alpha-D-GlcNAc-diphospho-di-trans,poly-cis-dolichol + a di-trans,poly-cis-dolichyl beta-D-mannosyl phosphate = an alpha-D-Man-(1->2)-alpha-D-Man-(1->2)-alpha-D-Man-(1->3)-[alpha-D-Man-(1->2)-alpha-D-Man-(1->3)-[alpha-D-Man-(1->6)]-alpha-D-Man-(1->6)]-beta-D-Man-(1->4)-beta-D-GlcNAc-(1->4)-alpha-D-GlcNAc-diphospho-di-trans,poly-cis-dolichol + a di-trans,poly-cis-dolichyl phosphate + H(+) [RHEA:29535]
Other members. Genes: BWQ96_09877 (A0A2V3IEB9), BWQ96_08018 (A0A2V3IJR7), BWQ96_05579 (A0A2V3IRH4), BWQ96_05389 (A0A2V3IS09), BWQ96_04868 (A0A2V3IT93), BWQ96_04744 (A0A2V3ITJ4), BWQ96_04751 (A0A2V3ITJ8), BWQ96_04763 (A0A2V3ITM1), BWQ96_04745 (A0A2V3IUS3), BWQ96_04137 (A0A2V3IVJ0), BWQ96_03648 (A0A2V3IX29), BWQ96_04407 (A0A2V3IXL0), BWQ96_03839 (A0A2V3IYY2), BWQ96_01718 (A0A2V3J2E9), BWQ96_01305 (A0A2V3J3S5)
